L-leucine biosynthesis in Methylocystis parvus

Class: Amino-acid biosynthesis. Proteins placed by automatic annotation (unreviewed entries).

Sub-pathway: L-leucine from 3-methyl-2-oxobutanoate
Step 1 of 4: 2-isopropylmalate synthase (EC 2.3.3.13). Genes: leuA (F7D14_03705, A0A6B8LYY2)
  3-methyl-2-oxobutanoate + acetyl-CoA + H2O = (2S)-2-isopropylmalate + CoA + H(+) [RHEA:21524]
Step 2 of 4: 3-isopropylmalate dehydratase (EC 4.2.1.33). Genes: leuD (F7D14_05865, A0A6B8LX89), leuC (F7D14_00380, A0A6B8M1D7)
  (2R,3S)-3-isopropylmalate = (2S)-2-isopropylmalate [RHEA:32287]
Step 3 of 4: 3-isopropylmalate dehydrogenase (EC 1.1.1.85). Genes: leuB (F7D14_03520, A0A6B8M2S8)
  (2R,3S)-3-isopropylmalate + NAD(+) = 4-methyl-2-oxopentanoate + CO2 + NADH [RHEA:32271]
Step 4 of 4: branched-chain-amino-acid transaminase (EC 2.6.1.42). Genes: ilvE (F7D14_15825, A0A6B8M1Q8)
  L-valine + 2-oxoglutarate = 3-methyl-2-oxobutanoate + L-glutamate [RHEA:24813]
  L-leucine + 2-oxoglutarate = 4-methyl-2-oxopentanoate + L-glutamate [RHEA:18321]
  L-isoleucine + 2-oxoglutarate = (S)-3-methyl-2-oxopentanoate + L-glutamate [RHEA:24801]
